Organism: Pararhodobacter aggregans. Proteins placed by automatic annotation (unreviewed entries).

Member: enoyl-[acyl-carrier-protein] reductase (NADH) (EC 1.3.1.9). Genes: DDE23_15680 (A0A2T7UPK7), DDE23_02995 (A0A2T7UX86)
  a 2,3-saturated acyl-[ACP] + NAD(+) = a (2E)-enoyl-[ACP] + NADH + H(+) [RHEA:10240]
Member: beta-ketoacyl-[acyl-carrier-protein] synthase III (EC 2.3.1.180). Genes: fabH (DDE23_16200, A0A2T7UPN8)
  malonyl-[ACP] + acetyl-CoA + H(+) = 3-oxobutanoyl-[ACP] + CO2 + CoA [RHEA:12080]
Member: 3-hydroxyacyl-[acyl-carrier-protein] dehydratase (EC 4.2.1.59). Genes: DDE23_15700 (A0A2T7UPD3)
  a (3R)-hydroxyacyl-[ACP] = a (2E)-enoyl-[ACP] + H2O [RHEA:13097]
Member: 3-oxoacyl-[acyl-carrier-protein] reductase (EC 1.1.1.100). Genes: DDE23_01290 (A0A2T7UWX9)
  a (3R)-hydroxyacyl-[ACP] + NADP(+) = a 3-oxoacyl-[ACP] + NADPH + H(+) [RHEA:17397]
Member: beta-ketoacyl-[acyl-carrier-protein] synthase I (EC 2.3.1.41); beta-ketoacyl-[acyl-carrier-protein] synthase II (EC 2.3.1.179). Genes: fabF (DDE23_01295, A0A2T7UWK9)
  a fatty acyl-[ACP] + malonyl-[ACP] + H(+) = a 3-oxoacyl-[ACP] + holo-[ACP] + CO2 [RHEA:22836]
  (9Z)-hexadecenoyl-[ACP] + malonyl-[ACP] + H(+) = 3-oxo-(11Z)-octadecenoyl-[ACP] + holo-[ACP] + CO2 [RHEA:55040]
Other members. Genes: DDE23_15510 (A0A2T7UPH7), accB (DDE23_15780, A0A2T7UPM9), DDE23_05765 (A0A2T7UUW5), acpP (DDE23_01280, A0A2T7UWX5)

Pathway: fatty acid biosynthesis (lipid metabolism) in Pararhodobacter aggregans.
